Threonine and Lysine Metabolism in Desulfurobacterium indicum K6013
Subsystem of EMBL GEMs Desulfurobacterium indicum K6013, a genome-scale metabolic model of Desulfurobacterium indicum K6013. It holds 13 reactions and 14 genes.
The model file names no subsystems; reactions are grouped by the subsystem or pathway that their identifiers have in BiGG, VMH, KEGG or MetaCyc, so a group may be only a fragment of its pathway.

1. Aspartate kinase (ASPK), EC 2.7.2.4
   L-Aspartate + ATP ⇌ 4-Phospho-L-aspartate + ADP  (cytosol)
   Genes: WP_076712442.1

2. Aspartate-semialdehyde dehydrogenase (ASAD), EC 1.2.1.11
   L-Aspartate 4-semialdehyde + NADP+ + Phosphate ⇌ 4-Phospho-L-aspartate + H+ + NADPH  (cytosol)
   Genes: WP_076713354.1

3. L-allo-threonine dehydrogenase (ATHRDHr), EC 1.1.1.381
   L-Allo-threonine + NADP+ ⇌ L-2-Amino-3-oxobutanoate + H+ + NADPH  (cytosol)

4. Homoserine dehydrogenase (NADPH) (HSDy), EC 1.1.1.3
   L-Homoserine + NADP+ ⇌ L-Aspartate 4-semialdehyde + H+ + NADPH  (cytosol)
   Genes: WP_076712461.1

5. Dihydrodipicolinate synthase (DHDPS)
   L-Aspartate 4-semialdehyde + Pyruvate → 2,3-Dihydrodipicolinate + H+ + 2 H2O  (cytosol)
   Genes: WP_076713077.1

6. Dihydrodipicolinate reductase (NADPH) (DHDPRy), EC 1.3.1.26
   2,3-Dihydrodipicolinate + H+ + NADPH → NADP+ + 2,3,4,5-Tetrahydrodipicolinate  (cytosol)
   Genes: WP_076713075.1

7. Tetrahydrodipicolinate succinylase (THDPS), EC 2.3.1.117
   H2O + Succinyl-CoA + 2,3,4,5-Tetrahydrodipicolinate → CoA + N-Succinyl-2-L-amino-6-oxoheptanedioate  (cytosol)
   Genes: WP_076712975.1

8. Succinyldiaminopimelate transaminase (SDPTA), EC 2.6.1.17
   2-Oxoglutarate + N-Succinyl-LL-2,6-diaminoheptanedioate ⇌ L-Glutamate + N-Succinyl-2-L-amino-6-oxoheptanedioate  (cytosol)
   Genes: WP_076712711.1

9. Homoserine kinase (HSK), EC 2.7.1.39
   ATP + L-Homoserine → ADP + H+ + O-Phospho-L-homoserine  (cytosol)
   Genes: WP_076713091.1

10. Threonine synthase (THRS), EC 4.2.3.1
   H2O + O-Phospho-L-homoserine → Phosphate + L-Threonine  (cytosol)
   Genes: WP_076713078.1 or WP_078058094.1

11. Succinyl-diaminopimelate desuccinylase (SDPDS), EC 3.5.1.18
   H2O + N-Succinyl-LL-2,6-diaminoheptanedioate → LL-2,6-Diaminoheptanedioate + Succinate  (cytosol)
   Genes: WP_076712202.1

12. Diaminopimelate epimerase (DAPE), EC 5.1.1.7
   LL-2,6-Diaminoheptanedioate ⇌ Meso-2,6-Diaminoheptanedioate  (cytosol)
   Genes: WP_076712644.1

13. Diaminopimelate decarboxylase (DAPDC), EC 4.1.1.20
   Meso-2,6-Diaminoheptanedioate + H+ → CO2 + L-Lysine  (cytosol)
   Genes: WP_076712878.1 or WP_076713311.1